One subsystem of EMBL GEMs Sulfurospirillum arsenophilum NBRC 109478, a genome-scale metabolic model of Sulfurospirillum arsenophilum NBRC 109478: 111 reactions and 38 genes.
The model file names no subsystems; reactions are grouped by the subsystem or pathway that their identifiers have in BiGG, VMH, KEGG or MetaCyc, so a group may be only a fragment of its pathway.

- Acetoacetyl-ACP + H+ + Nicotinamide adenine dinucleotide phosphate - reduced <=> (3R)-3-Hydroxyacyl-[acyl-carrier protein] + Nicotinamide adenine dinucleotide phosphate in the cytosol. 3-oxoacyl-[acyl-carrier-protein] reductase (n-C4:0) (EC 1.1.1.100), encoded by WP_041958303.1 or WP_041958841.1 or WP_041960379.1.
- (3R)-3-Hydroxyacyl-[acyl-carrier protein] => But-2-enoyl-[acyl-carrier protein] + H2O in the cytosol. 3-hydroxyacyl-[acyl-carrier-protein] dehydratase (n-C4:0) (EC 4.2.1.58), encoded by WP_041956118.1 or WP_041958849.1.
- But-2-enoyl-[acyl-carrier protein] + H+ + Nicotinamide adenine dinucleotide phosphate - reduced => Butyryl-ACP (n-C4:0ACP) + Nicotinamide adenine dinucleotide phosphate in the cytosol. Enoyl-[acyl-carrier-protein] reductase (NADPH) (n-C4:0) (EC 2.3.1.86), no gene assigned.
- Butyryl-ACP (n-C4:0ACP) + H+ + Malonyl-[acyl-carrier protein] => 3-Oxohexanoyl-[acyl-carrier protein] + Acyl carrier protein + CO2 in the cytosol. 3-oxoacyl-[acyl-carrier-protein] synthase (n-C6:0) (EC 2.3.1.86), encoded by WP_041958806.1 or WP_041958815.1 or WP_052433604.1.
- 3-Oxohexanoyl-[acyl-carrier protein] + H+ + Nicotinamide adenine dinucleotide phosphate - reduced <=> (R)-3-Hydroxyhexanoyl-[acyl-carrier protein] + Nicotinamide adenine dinucleotide phosphate in the cytosol. 3-oxoacyl-[acyl-carrier-protein] reductase (n-C6:0) (EC 2.3.1.86), encoded by WP_041958303.1 or WP_041958841.1 or WP_041960379.1.
- (R)-3-Hydroxyhexanoyl-[acyl-carrier protein] => H2O + Trans-Hex-2-enoyl-[acyl-carrier protein] in the cytosol. 3-hydroxyacyl-[acyl-carrier-protein] dehydratase (n-C6:0) (EC 4.2.1.59), encoded by WP_041956118.1 or WP_041958849.1.
- H+ + Nicotinamide adenine dinucleotide phosphate - reduced + Trans-Hex-2-enoyl-[acyl-carrier protein] => Hexanoyl-ACP (n-C6:0ACP) + Nicotinamide adenine dinucleotide phosphate in the cytosol. Enoyl-[acyl-carrier-protein] reductase (NADPH) (n-C6:0) (EC 2.3.1.86), no gene assigned.
- H+ + Hexanoyl-ACP (n-C6:0ACP) + Malonyl-[acyl-carrier protein] => 3-Oxooctanoyl-[acyl-carrier protein] + Acyl carrier protein + CO2 in the cytosol. 3-oxoacyl-[acyl-carrier-protein] synthase (n-C8:0) (EC 2.3.1.86), encoded by WP_041958806.1 or WP_041958815.1 or WP_052433604.1.
- 3-Oxooctanoyl-[acyl-carrier protein] + H+ + Nicotinamide adenine dinucleotide phosphate - reduced <=> (R)-3-Hydroxyoctanoyl-[acyl-carrier protein] + Nicotinamide adenine dinucleotide phosphate in the cytosol. 3-oxoacyl-[acyl-carrier-protein] reductase (n-C8:0) (EC 2.3.1.86), encoded by WP_041958303.1 or WP_041958841.1 or WP_041960379.1.
- (R)-3-Hydroxyoctanoyl-[acyl-carrier protein] => H2O + Trans-Oct-2-enoyl-[acyl-carrier protein] in the cytosol. 3-hydroxyacyl-[acyl-carrier-protein] dehydratase (n-C8:0) (EC 4.2.1.59), encoded by WP_041956118.1 or WP_041958849.1.
- H+ + Nicotinamide adenine dinucleotide - reduced + Trans-Oct-2-enoyl-[acyl-carrier protein] => Nicotinamide adenine dinucleotide + Octanoyl-ACP (n-C8:0ACP) in the cytosol. Enoyl-[acyl-carrier-protein] reductase (NADH) (n-C8:0) (EC 2.3.1.-), no gene assigned.
- H+ + Malonyl-[acyl-carrier protein] + Octanoyl-ACP (n-C8:0ACP) => 3-Oxodecanoyl-[acyl-carrier protein] + Acyl carrier protein + CO2 in the cytosol. 3-oxoacyl-[acyl-carrier-protein] synthase (n-C10:0) (EC 2.3.1.86), encoded by WP_041958806.1 or WP_041958815.1 or WP_052433604.1.
- 3-Oxodecanoyl-[acyl-carrier protein] + H+ + Nicotinamide adenine dinucleotide phosphate - reduced <=> (R)-3-Hydroxydecanoyl-[acyl-carrier protein] + Nicotinamide adenine dinucleotide phosphate in the cytosol. 3-oxoacyl-[acyl-carrier-protein] reductase (n-C10:0) (EC 2.3.1.86), encoded by WP_041958303.1 or WP_041958841.1 or WP_041960379.1.
- (R)-3-Hydroxydecanoyl-[acyl-carrier protein] => H2O + Trans-Dec-2-enoyl-[acyl-carrier protein] in the cytosol. 3-hydroxyacyl-[acyl-carrier-protein] dehydratase (n-C10:0) (EC 4.2.1.59), encoded by WP_041956118.1 or WP_041958849.1.
- Trans-Dec-2-enoyl-[acyl-carrier protein] <=> Cis-dec-3-enoyl-[acyl-carrier protein] (n-C10:1) in the cytosol. Trans-2-decenoyl-ACP isomerase, encoded by WP_041956118.1.
- Cis-dec-3-enoyl-[acyl-carrier protein] (n-C10:1) + H+ + Malonyl-[acyl-carrier protein] => 3-oxo-cis-dodec-5-enoyl-[acyl-carrier protein] + Acyl carrier protein + CO2 in the cytosol. 3-oxoacyl-[acyl-carrier-protein] synthase (n-C12:1) (EC 2.3.1.41), encoded by WP_041958806.1 or WP_041958815.1 or WP_052433604.1.
- 3-oxo-cis-dodec-5-enoyl-[acyl-carrier protein] + H+ + Nicotinamide adenine dinucleotide phosphate - reduced => (R)-3-hydroxy-cis-dodec-5-enoyl-[acyl-carrier protein] + Nicotinamide adenine dinucleotide phosphate in the cytosol. 3-oxoacyl-[acyl-carrier-protein] reductase (n-C12:1) (EC 1.1.1.100), encoded by WP_041958303.1 or WP_041958841.1 or WP_041960379.1.
- (R)-3-hydroxy-cis-dodec-5-enoyl-[acyl-carrier protein] => H2O + Trans-3-cis-5-dodecenoyl-[acyl-carrier protein] in the cytosol. 3-hydroxyacyl-[acyl-carrier-protein] dehydratase (n-C12:1) (EC 4.2.1.61), encoded by WP_041956118.1 or WP_041958849.1.
- H+ + Nicotinamide adenine dinucleotide phosphate - reduced + Trans-3-cis-5-dodecenoyl-[acyl-carrier protein] => Cis-dodec-5-enoyl-[acyl-carrier protein] (n-C12:1) + Nicotinamide adenine dinucleotide phosphate in the cytosol. Enoyl-[acyl-carrier-protein] reductase (NADPH) (n-C12:1) (EC 1.3.1.10), no gene assigned.
- Cis-dodec-5-enoyl-[acyl-carrier protein] (n-C12:1) + H+ + Malonyl-[acyl-carrier protein] => 3-oxo-cis-myristol-7-eoyl-[acyl-carrier protein] + Acyl carrier protein + CO2 in the cytosol. 3-oxoacyl-[acyl-carrier-protein] synthase (n-C14:1) (EC 2.3.1.41), encoded by WP_041958806.1 or WP_041958815.1 or WP_052433604.1.
- 3-oxo-cis-myristol-7-eoyl-[acyl-carrier protein] + H+ + Nicotinamide adenine dinucleotide phosphate - reduced => (R)-3-hydroxy-cis-myristol-7-eoyl-[acyl-carrier protein] + Nicotinamide adenine dinucleotide phosphate in the cytosol. 3-oxoacyl-[acyl-carrier-protein] reductase (n-C14:1) (EC 1.1.1.100), encoded by WP_041958303.1 or WP_041958841.1 or WP_041960379.1.
- (R)-3-hydroxy-cis-myristol-7-eoyl-[acyl-carrier protein] => H2O + Trans-3-cis-7-myristoleoyl-[acyl-carrier protein] in the cytosol. 3-hydroxyacyl-[acyl-carrier-protein] dehydratase (n-C14:1) (EC 4.2.1.61), encoded by WP_041956118.1 or WP_041958849.1.
- H+ + Nicotinamide adenine dinucleotide phosphate - reduced + Trans-3-cis-7-myristoleoyl-[acyl-carrier protein] => Nicotinamide adenine dinucleotide phosphate + Cis-tetradec-7-enoyl-[acyl-carrier protein] (n-C14:1) in the cytosol. Enoyl-[acyl-carrier-protein] reductase (NADPH) (n-C14:1) (EC 1.3.1.10), no gene assigned.
- H+ + Malonyl-[acyl-carrier protein] + Cis-tetradec-7-enoyl-[acyl-carrier protein] (n-C14:1) => 3-oxo-cis-palm-9-eoyl-[acyl-carrier protein] + Acyl carrier protein + CO2 in the cytosol. 3-oxoacyl-[acyl-carrier-protein] synthase (n-C16:1) (EC 2.3.1.41), encoded by WP_041958806.1 or WP_041958815.1 or WP_052433604.1.
- 3-oxo-cis-palm-9-eoyl-[acyl-carrier protein] + H+ + Nicotinamide adenine dinucleotide phosphate - reduced => (R)-3-hydroxy-cis-palm-9-eoyl-[acyl-carrier protein] + Nicotinamide adenine dinucleotide phosphate in the cytosol. 3-oxoacyl-[acyl-carrier-protein] reductase (n-C16:1) (EC 1.1.1.100), encoded by WP_041958303.1 or WP_041958841.1 or WP_041960379.1.
- (R)-3-hydroxy-cis-palm-9-eoyl-[acyl-carrier protein] => H2O + Trans-3-cis-9-palmitoleoyl-[acyl-carrier protein] in the cytosol. 3-hydroxyacyl-[acyl-carrier-protein] dehydratase (n-C16:1) (EC 4.2.1.61), encoded by WP_041956118.1 or WP_041958849.1.
- H+ + Nicotinamide adenine dinucleotide phosphate - reduced + Trans-3-cis-9-palmitoleoyl-[acyl-carrier protein] => Cis-hexadec-9-enoyl-[acyl-carrier protein] (n-C16:1) + Nicotinamide adenine dinucleotide phosphate in the cytosol. Enoyl-[acyl-carrier-protein] reductase (NADPH) (n-C16:1) (EC 1.3.1.10), no gene assigned.
- H+ + Cis-hexadec-9-enoyl-[acyl-carrier protein] (n-C16:1) + Malonyl-[acyl-carrier protein] => 3-oxo-cis-vacc-11-enoyl-[acyl-carrier protein] + Acyl carrier protein + CO2 in the cytosol. 3-oxoacyl-[acyl-carrier-protein] synthase (n-C18:1) (EC 2.3.1.179), encoded by WP_041958806.1 or WP_041958815.1 or WP_052433604.1.
- 3-oxo-cis-vacc-11-enoyl-[acyl-carrier protein] + H+ + Nicotinamide adenine dinucleotide phosphate - reduced => (R)-3-hydroxy-cis-vacc-11-enoyl-[acyl-carrier protein] + Nicotinamide adenine dinucleotide phosphate in the cytosol. 3-oxoacyl-[acyl-carrier-protein] reductase (n-C18:1) (EC 1.1.1.100), encoded by WP_041958303.1 or WP_041958841.1 or WP_041960379.1.
- (R)-3-hydroxy-cis-vacc-11-enoyl-[acyl-carrier protein] => H2O + Trans-3-cis-11-vacceoyl-[acyl-carrier protein] in the cytosol. 3-hydroxyacyl-[acyl-carrier-protein] dehydratase (n-C18:1) (EC 4.2.1.61), encoded by WP_041956118.1 or WP_041958849.1.
- H+ + Nicotinamide adenine dinucleotide phosphate - reduced + Trans-3-cis-11-vacceoyl-[acyl-carrier protein] => Nicotinamide adenine dinucleotide phosphate + Cis-octadec-11-enoyl-[acyl-carrier protein] (n-C18:1) in the cytosol. Enoyl-[acyl-carrier-protein] reductase (NADPH) (n-C18:1) (EC 1.3.1.10), no gene assigned.
- Acyl carrier protein + ATP + Tetradecanoate (n-C14:0) => AMP + Myristoyl-ACP (n-C14:0ACP) + Diphosphate in the cytosol. Acyl-[acyl-carrier-protein] synthetase (n-C14:0) (EC 6.2.1.20), encoded by WP_041958834.1.
- H+ + Malonyl-[acyl-carrier protein] + Myristoyl-ACP (n-C14:0ACP) => 3-Oxohexadecanoyl-[acyl-carrier protein] + Acyl carrier protein + CO2 in the cytosol. 3-oxoacyl-[acyl-carrier-protein] synthase (n-C16:0) (EC 2.3.1.86), encoded by WP_041958806.1 or WP_041958815.1 or WP_052433604.1.
- 3-Oxohexadecanoyl-[acyl-carrier protein] + H+ + Nicotinamide adenine dinucleotide phosphate - reduced <=> R-3-hydroxypalmitoyl-[acyl-carrier protein] + Nicotinamide adenine dinucleotide phosphate in the cytosol. 3-oxoacyl-[acyl-carrier-protein] reductase (n-C16:0) (EC 2.3.1.86), encoded by WP_041958303.1 or WP_041958841.1 or WP_041960379.1.
- R-3-hydroxypalmitoyl-[acyl-carrier protein] => H2O + Trans-Hexadec-2-enoyl-[acyl-carrier protein] in the cytosol. 3-hydroxyacyl-[acyl-carrier-protein] dehydratase (n-C16:0) (EC 4.2.1.59), encoded by WP_041956118.1 or WP_041958849.1.
- H+ + Nicotinamide adenine dinucleotide phosphate - reduced + Trans-Hexadec-2-enoyl-[acyl-carrier protein] => Nicotinamide adenine dinucleotide phosphate + Palmitoyl-ACP (n-C16:0ACP) in the cytosol. Enoyl-[acyl-carrier-protein] reductase (NADPH) (n-C16:0) (EC 1.3.1.10), no gene assigned.
- H+ + Malonyl-[acyl-carrier protein] + Palmitoyl-ACP (n-C16:0ACP) => 3-Oxooctadecanoyl-[acyl-carrier protein] + Acyl carrier protein + CO2 in the cytosol. 3-oxoacyl-[acyl-carrier-protein] synthase (n-C18:0) (EC 2.3.1.41), encoded by WP_041958806.1 or WP_041958815.1 or WP_052433604.1.
- 3-Oxooctadecanoyl-[acyl-carrier protein] + H+ + Nicotinamide adenine dinucleotide phosphate - reduced <=> (R)-3-Hydroxyoctadecanoyl-[acyl-carrier protein] + Nicotinamide adenine dinucleotide phosphate in the cytosol. 3-oxoacyl-[acyl-carrier-protein] reductase (n-C18:0) (EC 1.1.1.100), encoded by WP_041958303.1 or WP_041958841.1 or WP_041960379.1.
- (R)-3-Hydroxyoctadecanoyl-[acyl-carrier protein] => H2O + Trans-octadec-2-enoyl-[acyl-carrier protein] in the cytosol. 3-hydroxyacyl-[acyl-carrier-protein] dehydratase (n-C18:0) (EC 4.2.1.61), encoded by WP_041956118.1 or WP_041958849.1.
- H+ + Nicotinamide adenine dinucleotide - reduced + Trans-octadec-2-enoyl-[acyl-carrier protein] => Nicotinamide adenine dinucleotide + Octadecanoyl-ACP (n-C18:0ACP) in the cytosol. Enoyl-[acyl-carrier-protein] reductase (NADH) (n-C18:0) (EC 1.3.1.9), no gene assigned.
- Acyl carrier protein + ATP + Tetradecenoate (n-C14:1) => AMP + Diphosphate + Cis-tetradec-7-enoyl-[acyl-carrier protein] (n-C14:1) in the cytosol. Acyl-[acyl-carrier-protein] synthetase  (n-C14:1) (EC 6.2.1.20), encoded by WP_041958834.1.
- Acyl carrier protein + ATP + Hexadecanoate (n-C16:0) => AMP + Palmitoyl-ACP (n-C16:0ACP) + Diphosphate in the cytosol. Acyl-[acyl-carrier-protein] synthetase  (n-C16:0) (EC 6.2.1.20), encoded by WP_041958834.1.
- Acyl carrier protein + ATP + Hexadecenoate (n-C16:1) => AMP + Cis-hexadec-9-enoyl-[acyl-carrier protein] (n-C16:1) + Diphosphate in the cytosol. Acyl-[acyl-carrier-protein] synthetase  (n-C16:1), encoded by WP_041958834.1.
- Acyl carrier protein + ATP + Octadecenoate (n-C18:1) => AMP + Cis-octadec-11-enoyl-[acyl-carrier protein] (n-C18:1) + Diphosphate in the cytosol. Acyl-[acyl-carrier-protein] synthetase  (n-C18:1), encoded by WP_041958834.1.
- Acyl carrier protein + ATP + Octadecanoate (n-C18:0) => AMP + Octadecanoyl-ACP (n-C18:0ACP) + Diphosphate in the cytosol. Acyl-[acyl-carrier-protein] synthetase  (n-C18:0) (EC 6.2.1.20), encoded by WP_041958834.1.
- Acyl carrier protein + ATP + Dodecanoate (n-C12:0) => AMP + Dodecanoyl-ACP (n-C12:0ACP) + Diphosphate in the cytosol. Acyl-[acyl-carrier-protein] synthetase  (n-C12:0) (EC 6.2.1.), encoded by WP_041958834.1.
- Dodecanoyl-ACP (n-C12:0ACP) + H+ + Malonyl-[acyl-carrier protein] => 3-Oxotetradecanoyl-[acyl-carrier protein] + Acyl carrier protein + CO2 in the cytosol. 3-oxoacyl-[acyl-carrier-protein] synthase (n-C14:0) (EC 2.3.1.86), encoded by WP_041958806.1 or WP_041958815.1 or WP_052433604.1.
- 3-Oxotetradecanoyl-[acyl-carrier protein] + H+ + Nicotinamide adenine dinucleotide phosphate - reduced <=> (R)-3-Hydroxytetradecanoyl-[acyl-carrier protein] + Nicotinamide adenine dinucleotide phosphate in the cytosol. 3-oxoacyl-[acyl-carrier-protein] reductase (n-C14:0) (EC 2.3.1.86), encoded by WP_041958303.1 or WP_041958841.1 or WP_041960379.1.
- (R)-3-Hydroxytetradecanoyl-[acyl-carrier protein] => H2O + Trans-Tetradec-2-enoyl-[acyl-carrier protein] in the cytosol. 3-hydroxyacyl-[acyl-carrier-protein] dehydratase (n-C14:0) (EC 4.2.1.59), encoded by WP_041956118.1 or WP_041958849.1.
- H+ + Nicotinamide adenine dinucleotide phosphate - reduced + Trans-Tetradec-2-enoyl-[acyl-carrier protein] => Myristoyl-ACP (n-C14:0ACP) + Nicotinamide adenine dinucleotide phosphate in the cytosol. Enoyl-[acyl-carrier-protein] reductase (NADPH) (n-C14:0) (EC 2.3.1.86), no gene assigned.
- Acyl carrier protein + ATP + Decanoate (n-C10:0) => AMP + Decanoyl-ACP (n-C10:0ACP) + Diphosphate in the cytosol. Acyl-[acyl-carrier-protein] synthetase  (n-C10:0) (EC 6.2.1.20), encoded by WP_041958834.1.
- Decanoyl-ACP (n-C10:0ACP) + H+ + Malonyl-[acyl-carrier protein] => 3-Oxododecanoyl-[acyl-carrier protein] + Acyl carrier protein + CO2 in the cytosol. 3-oxoacyl-[acyl-carrier-protein] synthase (n-C12:0) (EC 2.3.1.86), encoded by WP_041958806.1 or WP_041958815.1 or WP_052433604.1.
- 3-Oxododecanoyl-[acyl-carrier protein] + H+ + Nicotinamide adenine dinucleotide phosphate - reduced <=> (R)-3-Hydroxydodecanoyl-[acyl-carrier protein] + Nicotinamide adenine dinucleotide phosphate in the cytosol. 3-oxoacyl-[acyl-carrier-protein] reductase (n-C12:0) (EC 2.3.1.86), encoded by WP_041958303.1 or WP_041958841.1 or WP_041960379.1.
- (R)-3-Hydroxydodecanoyl-[acyl-carrier protein] => H2O + Trans-Dodec-2-enoyl-[acyl-carrier protein] in the cytosol. 3-hydroxyacyl-[acyl-carrier-protein] dehydratase (n-C12:0) (EC 4.2.1.59), encoded by WP_041956118.1 or WP_041958849.1.
- H+ + Nicotinamide adenine dinucleotide phosphate - reduced + Trans-Dodec-2-enoyl-[acyl-carrier protein] => Dodecanoyl-ACP (n-C12:0ACP) + Nicotinamide adenine dinucleotide phosphate in the cytosol. Enoyl-[acyl-carrier-protein] reductase (NADPH) (n-C12:0) (EC 2.3.1.86), no gene assigned.
- Acyl carrier protein + ATP + Octanoate (n-C8:0) => AMP + Octanoyl-ACP (n-C8:0ACP) + Diphosphate in the cytosol. Acyl-[acyl-carrier-protein] synthetase  (n-C8:0) (EC 6.2.1.), encoded by WP_041958834.1.
- 2 D-Alanine + ATP <=> ADP + D-Alanyl-D-alanine + H+ + Phosphate in the cytosol. D-alanine-D-alanine ligase (reversible) (EC 6.3.2.4), encoded by WP_041957512.1.
- D-Alanyl-D-alanine + ATP + UDP-N-acetylmuramoyl-L-alanyl-D-gamma-glutamyl-meso-2,6-diaminopimelate => ADP + H+ + Phosphate + UDP-N-acetylmuramoyl-L-alanyl-D-glutamyl-meso-2,6-diaminopimeloyl-D-alanyl-D-alanine in the cytosol. UDP-N-acetylmuramoyl-L-alanyl-D-glutamyl-meso-2,6-diaminopimeloyl-D-alanyl-D-alanine synthetase (EC 6.3.2.10), encoded by WP_041957516.1.
- Undecaprenyl phosphate + UDP-N-acetylmuramoyl-L-alanyl-D-glutamyl-meso-2,6-diaminopimeloyl-D-alanyl-D-alanine => Undecaprenyl-diphospho-N-acetylmuramoyl-L-alanyl-D-glutamyl-meso-2,6-diaminopimeloyl-D-alanyl-D-alanine + UMP in the cytosol. Phospho-N-acetylmuramoyl-pentapeptide-transferase (meso-2,6-diaminopimelate) (EC 2.7.8.13), encoded by WP_041960331.1.
- UDP-N-acetyl-D-glucosamine + Undecaprenyl-diphospho-N-acetylmuramoyl-L-alanyl-D-glutamyl-meso-2,6-diaminopimeloyl-D-alanyl-D-alanine => H+ + Undecaprenyl-diphospho-N-acetylmuramoyl-(N-acetylglucosamine)-L-ala-D-glu-meso-2,6-diaminopimeloyl-D-ala-D-ala + UDP in the cytosol. UDP-N-acetylglucosamine-N-acetylmuramyl-(pentapeptide)pyrophosphoryl-undecaprenol N-acetylglucosamine transferase (EC 2.4.1.227), encoded by WP_041958321.1.
- ATP [cytosol] + Coenzyme A [cytosol] + Decanoate (n-C10:0) [periplasm] + H+ [periplasm] => AMP [cytosol] + Decanoyl-CoA (n-C10:0CoA) [cytosol] + H+ [cytosol] + Diphosphate [cytosol]. Fatty-acid-CoA ligase (decanoate transport via vectoral Co-A coupling), encoded by WP_041956015.1 or WP_041956796.1.
- Decanoyl-CoA (n-C10:0CoA) + H2O => Coenzyme A + Decanoate (n-C10:0) + H+ in the cytosol. Fatty-acid-CoA thioesterase (decanoate) (EC 3.1.2.2), no gene assigned.
- ATP [cytosol] + Coenzyme A [cytosol] + Dodecanoate (n-C12:0) [periplasm] + H+ [periplasm] => AMP [cytosol] + Dodecanoyl-CoA (n-C12:0CoA) [cytosol] + H+ [cytosol] + Diphosphate [cytosol]. Fatty-acid-CoA ligase (dodecanoate transport via vectoral Co-A coupling), encoded by WP_041956015.1 or WP_041956796.1.
- Dodecanoyl-CoA (n-C12:0CoA) + H2O => Coenzyme A + Dodecanoate (n-C12:0) + H+ in the cytosol. Fatty-acid-CoA thioesterase (dodecanoate) (EC 3.1.2.2), no gene assigned.
- ATP [cytosol] + Coenzyme A [cytosol] + H+ [periplasm] + Tetradecanoate (n-C14:0) [periplasm] => AMP [cytosol] + H+ [cytosol] + Diphosphate [cytosol] + Tetradecanoyl-CoA (n-C14:0CoA) [cytosol]. Fatty-acid-CoA ligase (tetradecanoate transport via vectoral Co-A coupling), encoded by WP_041956015.1 or WP_041956796.1.
- H2O + Tetradecanoyl-CoA (n-C14:0CoA) => Coenzyme A + H+ + Tetradecanoate (n-C14:0) in the cytosol. Fatty-acid-CoA thioesterase (tetradecanoate) (EC 3.1.2.2), encoded by WP_041957958.1.
- ATP [cytosol] + Coenzyme A [cytosol] + H+ [periplasm] + Tetradecenoate (n-C14:1) [periplasm] => AMP [cytosol] + H+ [cytosol] + Diphosphate [cytosol] + Tetradecenoyl-CoA (n-C14:1CoA) [cytosol]. Fatty-acid-CoA ligase (tetradecenoate transport via vectoral Co-A coupling), encoded by WP_041956015.1 or WP_041956796.1.
- H2O + Tetradecenoyl-CoA (n-C14:1CoA) => Coenzyme A + H+ + Tetradecenoate (n-C14:1) in the cytosol. Fatty-acid-CoA thioesterase (tetradecenoate), no gene assigned.
- ATP [cytosol] + Coenzyme A [cytosol] + H+ [periplasm] + Hexadecanoate (n-C16:0) [periplasm] => AMP [cytosol] + H+ [cytosol] + Palmitoyl-CoA (n-C16:0CoA) [cytosol] + Diphosphate [cytosol]. Fatty-acid-CoA ligase (hexadecanoate transport via vectoral Co-A coupling), encoded by WP_041956015.1 or WP_041956796.1.
- H2O + Palmitoyl-CoA (n-C16:0CoA) => Coenzyme A + H+ + Hexadecanoate (n-C16:0) in the cytosol. Fatty-acid-CoA thioesterase (hexadecanoate) (EC 3.1.2.22), encoded by WP_041957958.1.
- ATP [cytosol] + Coenzyme A [cytosol] + H+ [periplasm] + Hexadecenoate (n-C16:1) [periplasm] => AMP [cytosol] + H+ [cytosol] + Hexadecenoyl-CoA (n-C16:1CoA) [cytosol] + Diphosphate [cytosol]. Fatty-acid-CoA ligase (hexadecenoate transport via vectoral Co-A coupling), encoded by WP_041956015.1 or WP_041956796.1.
- H2O + Hexadecenoyl-CoA (n-C16:1CoA) => Coenzyme A + H+ + Hexadecenoate (n-C16:1) in the cytosol. Fatty-acid-CoA thioesterase (hexadecenoate), encoded by WP_041957958.1.
- ATP [cytosol] + Coenzyme A [cytosol] + H+ [periplasm] + Octadecanoate (n-C18:0) [periplasm] => AMP [cytosol] + H+ [cytosol] + Diphosphate [cytosol] + Stearoyl-CoA (n-C18:0CoA) [cytosol]. Fatty-acid-CoA ligase (octadecanoate transport via vectoral Co-A coupling), encoded by WP_041956015.1 or WP_041956796.1.
- H2O + Stearoyl-CoA (n-C18:0CoA) => Coenzyme A + H+ + Octadecanoate (n-C18:0) in the cytosol. Fatty-acid-CoA thioesterase (octadecanoate) (EC 3.1.2.2), no gene assigned.
- ATP [cytosol] + Coenzyme A [cytosol] + H+ [periplasm] + Octadecenoate (n-C18:1) [periplasm] => AMP [cytosol] + H+ [cytosol] + Octadecenoyl-CoA (n-C18:1CoA) [cytosol] + Diphosphate [cytosol]. Fatty-acid-CoA ligase (octadecenoate transport via vectoral Co-A coupling), encoded by WP_041956015.1 or WP_041956796.1.
- H2O + Octadecenoyl-CoA (n-C18:1CoA) => Coenzyme A + H+ + Octadecenoate (n-C18:1) in the cytosol. Fatty-acid-CoA thioesterase (octadecenoate), no gene assigned.
- ATP [cytosol] + Coenzyme A [cytosol] + H+ [periplasm] + Hexanoate (n-C6:0) [periplasm] => AMP [cytosol] + H+ [cytosol] + Hexanoyl-CoA (n-C6:0CoA) [cytosol] + Diphosphate [cytosol]. Fatty-acid-CoA ligase (hexanoate transport via vectoral Co-A coupling), encoded by WP_041956015.1 or WP_041956796.1.
- H2O + Hexanoyl-CoA (n-C6:0CoA) => Coenzyme A + H+ + Hexanoate (n-C6:0) in the cytosol. Fatty-acid-CoA thioesterase (hexanoate), no gene assigned.
- ATP [cytosol] + Coenzyme A [cytosol] + H+ [periplasm] + Octanoate (n-C8:0) [periplasm] => AMP [cytosol] + H+ [cytosol] + Octanoyl-CoA (n-C8:0CoA) [cytosol] + Diphosphate [cytosol]. Fatty-acid-CoA ligase (octanoate transport via vectoral Co-A coupling), encoded by WP_041956015.1 or WP_041956796.1.
- H2O + Octanoyl-CoA (n-C8:0CoA) => Coenzyme A + H+ + Octanoate (n-C8:0) in the cytosol. Fatty-acid-CoA thioesterase (octanoate), no gene assigned.
- Acetyl-CoA + D-Glucosamine 1-phosphate => N-Acetyl-D-glucosamine 1-phosphate + Coenzyme A + H+ in the cytosol. Glucosamine-1-phosphate N-acetyltransferase (EC 2.3.1.157), encoded by WP_041957428.1 or WP_041957998.1 or WP_041960422.1.
- N-Acetyl-D-glucosamine 1-phosphate + H+ + UTP => Diphosphate + UDP-N-acetyl-D-glucosamine in the cytosol. UDP-N-acetylglucosamine diphosphorylase (EC 2.7.7.23), encoded by WP_041957428.1 or WP_041957998.1 or WP_041960422.1.
- Phosphoenolpyruvate + UDP-N-acetyl-D-glucosamine => Phosphate + UDP-N-acetyl-3-O-(1-carboxyvinyl)-D-glucosamine in the cytosol. UDP-N-acetylglucosamine 1-carboxyvinyltransferase (EC 2.5.1.7), encoded by WP_041957668.1.
- H+ + Nicotinamide adenine dinucleotide phosphate - reduced + UDP-N-acetyl-3-O-(1-carboxyvinyl)-D-glucosamine => Nicotinamide adenine dinucleotide phosphate + UDP-N-acetylmuramate in the cytosol. UDP-N-acetylenolpyruvoylglucosamine reductase (EC 1.3.1.98), encoded by WP_041958527.1.
- L-Alanine + ATP + UDP-N-acetylmuramate => ADP + H+ + Phosphate + UDP-N-acetylmuramoyl-L-alanine in the cytosol. UDP-N-acetylmuramoyl-L-alanine synthetase (EC 6.3.2.8), encoded by WP_041956663.1.
- ATP + D-Glutamate + UDP-N-acetylmuramoyl-L-alanine => ADP + H+ + Phosphate + UDP-N-acetylmuramoyl-L-alanyl-D-glutamate in the cytosol. UDP-N-acetylmuramoyl-L-alanyl-D-glutamate synthetase (EC 6.3.2.9), encoded by WP_041960333.1.
- Meso-2,6-Diaminoheptanedioate + ATP + UDP-N-acetylmuramoyl-L-alanyl-D-glutamate => ADP + H+ + Phosphate + UDP-N-acetylmuramoyl-L-alanyl-D-gamma-glutamyl-meso-2,6-diaminopimelate in the cytosol. UDP-N-acetylmuramoyl-L-alanyl-D-glutamyl-meso-2,6-diaminopimelate synthetase (EC 6.3.2.13), encoded by WP_041959212.1.
- CTP + D-Glucose 1-phosphate + H+ <=> Diphosphate + CDP-glucose in the cytosol. Alpha-D-glucose cytidylyltransferase (EC 2.7.7.33), encoded by WP_041960415.1.
- CDP-glucose => H2O + CDP-4-dehydro-6-deoxy-D-glucose in the cytosol. CDP glucose 4 6 dehydratase (EC 4.2.1.45), no gene assigned.
- H+ + Nicotinamide adenine dinucleotide - reduced + CDP-4-dehydro-6-deoxy-D-glucose => H2O + Nicotinamide adenine dinucleotide + CDP-4-dehydro-3-6-dideoxy-D-glucose in the cytosol. CDP 4 dehydro 6 deoxyglucose reductase, no gene assigned.
- H+ + Nicotinamide adenine dinucleotide - reduced + CDP-4-dehydro-3-6-dideoxy-D-glucose => Nicotinamide adenine dinucleotide + CDP-abequose in the cytosol. CDP abequose synthase, no gene assigned.
- DTTP + D-Glucose 1-phosphate + H+ => DTDPglucose + Diphosphate in the cytosol. Glucose-1-phosphate thymidylyltransferase (EC 2.7.7.24), encoded by WP_041960250.1 or WP_041960415.1.
- DTDPglucose => DTDP-4-dehydro-6-deoxy-D-glucose + H2O in the cytosol. DTDPglucose 4,6-dehydratase (EC 4.2.1.46), encoded by WP_041960248.1 or WP_084218528.1.
- DTDP-4-dehydro-6-deoxy-D-glucose => DTDP-4-dehydro-6-deoxy-L-mannose in the cytosol. DTDP-4-dehydrorhamnose 3,5-epimerase (EC 5.1.3.13), no gene assigned.
- DTDP-4-dehydro-6-deoxy-L-mannose + H+ + Nicotinamide adenine dinucleotide phosphate - reduced => DTDP-L-rhamnose + Nicotinamide adenine dinucleotide phosphate in the cytosol. DTDP-4-dehydrorhamnose reductase (EC 1.1.1.133), no gene assigned.
- D-Glucose 1-phosphate + H+ + UTP => Diphosphate + UDPglucose in the cytosol. UTP-glucose-1-phosphate uridylyltransferase (irreversible) (EC 2.7.7.9), encoded by WP_084218416.1.
- H2O + 2 Nicotinamide adenine dinucleotide + UDPglucose => 3 H+ + 2 Nicotinamide adenine dinucleotide - reduced + UDP-D-glucuronate in the cytosol. UDPglucose 6-dehydrogenase (EC 1.1.1.22), encoded by WP_041960242.1.
- D-Fructose 6-phosphate + L-Glutamine => D-Glucosamine 6-phosphate + L-Glutamate in the cytosol. Glutamine-fructose-6-phosphate transaminase (EC 2.6.1.16), encoded by WP_041960048.1.
- D-Glucosamine 1-phosphate <=> D-Glucosamine 6-phosphate in the cytosol. Phosphoglucosamine mutase (EC 5.4.2.10), encoded by WP_041955895.1.
- H2O + Two disacharide linked murein units, pentapeptide crosslinked tetrapeptide (A2pm->D-ala) (middle of chain) => D-Alanine + Two disacharide linked murein units, tetrapeptide corsslinked tetrapeptide (A2pm->D-ala) (middle of chain) in the extracellular space. Murein D,D-carboxypeptidase (murein5px4p) (periplasm) (EC 3.4.16.4), encoded by WP_041960130.1.
- H2O + Three disacharide linked murein units (pentapeptide crosslinked tetrapeptide (A2pm->D-ala) tetrapeptide corsslinked tetrapeptide (A2pm->D-ala)) (middle of chain) => D-Alanine + Three disacharide linked murein units (tetrapeptide crosslinked tetrapeptide (A2pm->D-ala) & tetrapeptide corsslinked tetrapeptide (A2pm->D-ala)) (middle of chain) in the extracellular space. Murein D,D-carboxypeptidase (murein5px4px4p) (periplasm) (EC 3.4.16.4), encoded by WP_041960130.1.
- H2O + Two linked disacharide pentapeptide murein units (uncrosslinked, middle of chain) => D-Alanine + Two linked disacharide pentapeptide and tetrapeptide murein units (uncrosslinked, middle of chain) in the extracellular space. Murein D,D-carboxypeptidase (murein5p5p) (periplasm) (EC 3.4.16.4), encoded by WP_041960130.1.
- H2O + Two linked disacharide pentapeptide and tetrapeptide murein units (uncrosslinked, middle of chain) => D-Alanine + Two linked disacharide tetrapeptide murein units (uncrosslinked, middle of chain) in the extracellular space. Murein D,D-carboxypeptidase (murein5p4p) (periplasm) (EC 3.4.16.4), encoded by WP_041960130.1.
- H2O + Two linked disacharide pentapeptide and tripeptide murein units (uncrosslinked, middle of chain) => D-Alanine + Two linked disacharide tetrapeptide and tripeptide murein units (uncrosslinked, middle of chain) in the extracellular space. Murein D,D-carboxypeptidase (murein5p3p) (periplasm) (EC 3.4.16.4), encoded by WP_041960130.1.
- H2O + 1D-myo-Inositol 1-phosphate => Myo-Inositol + Phosphate in the cytosol. Myo-inositol 1-phosphatase (EC 3.1.3.25), encoded by WP_041956731.1.
- Acetyl-CoA + Undecaprenyl diphosphate galactose-rhamnose-mannose-abequose => Coenzyme A + Undecaprenyl diphosphate galactose-rhamnose-mannose-abequose-acetyl in the cytosol. O-antigen Acetyl-Transferase, no gene assigned.
- H2O + Undecaprenyl diphosphate => H+ + Phosphate + Undecaprenyl phosphate in the cytosol. Undecaprenyl-diphosphatase, encoded by WP_041959040.1.
- Undecaprenyl phosphate + Uridine 5''-diphospho-{beta}-4-deoxy-4-amino-L-arabinose => Undecaprenyl phosphate-4-amino-4-deoxy-L-arabinose + UDP in the cytosol. Undecaprenyl phosphate 4-amino-4-deoxy L-arabinose synthase, encoded by WP_041956332.1.
- H2O + Undecaprenyl diphosphate => H+ + Phosphate + Undecaprenyl phosphate in the extracellular space. Undecaprenyl-diphosphatase (periplasm), encoded by WP_041959040.1.
- GDP-D-mannose + H2O => GMP + 2 H+ + D-Mannose 1-phosphate in the cytosol. GDP-mannose phyrophosphatase (EC 3.6.1.21), no gene assigned.
- GDP + H+ + D-Mannose 1-phosphate => GDP-D-mannose + Phosphate in the cytosol. Mannose-1-phosphate guanylyltransferase (GDP) (EC 2.7.7.22), encoded by WP_052433642.1 or WP_084218519.1.

Genes: WP_041956118.1, WP_041958849.1, WP_041958303.1, WP_041958841.1, WP_041960379.1, WP_041958806.1, WP_041958815.1, WP_052433604.1, WP_041958834.1, WP_041957512.1, WP_041957958.1, WP_041956015.1, WP_041956796.1, WP_041957428.1, WP_041957998.1, WP_041960422.1, WP_041960415.1, WP_041960250.1, WP_084218416.1, WP_041960048.1, WP_052433642.1, WP_084218519.1, WP_041960130.1, WP_041956731.1, WP_041960331.1, WP_041955895.1, WP_041960248.1, WP_084218528.1, WP_041959212.1, WP_041957668.1, WP_041958321.1, WP_041960333.1, WP_041956663.1, WP_041958527.1, WP_041959040.1, WP_041960242.1, WP_041957516.1, WP_041956332.1

Subsystem: Cell Envelope Biosynthesis